Organism: Piaya cayana. Proteins placed by automatic annotation (unreviewed entries).

Sub-pathway: 5,6,7,8-tetrahydrofolate from 7,8-dihydrofolate
Step 1 of 1: dihydrofolate reductase (EC 1.5.1.3). Genes: Dhfr (PIACAY_R07671, A0A850WKD8)
  (6S)-5,6,7,8-tetrahydrofolate + NADP(+) = 7,8-dihydrofolate + NADPH + H(+) [RHEA:15009]

Pathway: tetrahydrofolate biosynthesis (cofactor biosynthesis) in Piaya cayana.
